Organism: Chlamydomonas reinhardtii
Source: MapMan bin assignment (PLAZA 5.0)

Alpha chain (1):
CHLRE_05g241850v5

Beta chain (1):
- CHLRE_02g088600v5 (uncharacterized protein)

MapMan bin: Lipid metabolism > fatty acid biosynthesis > citrate shuttle > ATP-dependent citrate lyase heterodimer
Identifier: 5.1.1.2
Parent bin: Lipid metabolism > fatty acid biosynthesis > citrate shuttle
Child terms with annotated genes: Lipid metabolism > fatty acid biosynthesis > citrate shuttle > ATP-dependent citrate lyase heterodimer > alpha chain (1); Lipid metabolism > fatty acid biosynthesis > citrate shuttle > ATP-dependent citrate lyase heterodimer > beta chain (1)
